Tetrahydrofolate interconversion in Anaerotruncus colihominis

Class: One-carbon metabolism. Proteins placed by automatic annotation (unreviewed entries).

Member: glycine hydroxymethyltransferase (EC 2.1.2.1). Genes: glyA (B5F11_13950, A0A174UDR6), glyA (D0435_09870, A0A845QPJ8)
  (6R)-5,10-methylene-5,6,7,8-tetrahydrofolate + glycine + H2O = (6S)-5,6,7,8-tetrahydrofolate + L-serine [RHEA:15481]
Member: methylenetetrahydrofolate reductase (NADH) (EC 1.5.1.54); methylenetetrahydrofolate reductase [NAD(P)H] (EC 1.5.1.20). Genes: metF (D0435_05235, A0A845QJX2)
  (6S)-5-methyl-5,6,7,8-tetrahydrofolate + NAD(+) = (6R)-5,10-methylene-5,6,7,8-tetrahydrofolate + NADH + H(+) [RHEA:19821]
Member: formate--tetrahydrofolate ligase (EC 6.3.4.3). Genes: fhs (B5F11_15745, A0A1Y4MU17), fhs (D0435_04140, A0A845QG14)
  (6S)-5,6,7,8-tetrahydrofolate + formate + ATP = (6R)-10-formyltetrahydrofolate + ADP + phosphate [RHEA:20221]
Member: methylenetetrahydrofolate dehydrogenase (NADP(+)) (EC 1.5.1.5); methenyltetrahydrofolate cyclohydrolase (EC 3.5.4.9). Genes: folD (D0435_04100, A0A845QFS6)
  (6R)-5,10-methylene-5,6,7,8-tetrahydrofolate + NADP(+) = (6R)-5,10-methenyltetrahydrofolate + NADPH [RHEA:22812]
  (6R)-5,10-methenyltetrahydrofolate + H2O = (6R)-10-formyltetrahydrofolate + H(+) [RHEA:23700]
Member: methenyltetrahydrofolate cyclohydrolase (EC 3.5.4.9); methylenetetrahydrofolate dehydrogenase (NADP(+)) (EC 1.5.1.5). Genes: folD (B5F11_02505, A0A1Y4N6L5)
  (6R)-5,10-methenyltetrahydrofolate + H2O = (6R)-10-formyltetrahydrofolate + H(+) [RHEA:23700]
  (6R)-5,10-methylene-5,6,7,8-tetrahydrofolate + NADP(+) = (6R)-5,10-methenyltetrahydrofolate + NADPH [RHEA:22812]
Other members. Genes: B5F11_08350 (A0A174M9C1)
